Selenocompound metabolism - Halopseudomonas sp. SMJS2
KEGG pathway hasm00450
Organism: Halopseudomonas sp. SMJS2 (Prokaryotes > Bacteria > other Gammaproteobacteria > Halopseudomonas)
Projected from a reference pathway through KEGG orthologs, so not all of it need apply to this organism.
Class: Metabolism > Metabolism of other amino acids

[Reactions]
  L-Selenocysteine => L-Alanine + Hydrogen selenide. L-Selenocysteine + Reduced acceptor <=> Hydrogen selenide + L-Alanine + Acceptor (R03599, EC 4.4.1.16). Catalysed by cysteine desulfurase / selenocysteine lyase: QAO71_08295.
  Hydrogen selenide => Selenophosphoric acid. ATP + Hydrogen selenide + H2O <=> AMP + Selenophosphoric acid + Orthophosphate (R03595, EC 2.7.9.3). Catalysed by selenide, water dikinase: selD (QAO71_09300).
  Selenate => Adenylyl selenate. ATP + Selenate <=> Diphosphate + Adenylyl selenate (R04929, EC 2.7.7.4). Catalysed by bifunctional enzyme CysN/CysC: cysN (QAO71_03250), cysN (QAO71_12685); sulfate adenylyltransferase subunit 2: cysD (QAO71_03245).
  Selenohomocysteine => L-Selenomethionine. Selenohomocysteine + 5-Methyltetrahydropteroyltri-L-glutamate <=> L-Selenomethionine + Tetrahydropteroyltri-L-glutamate (R09365, EC 2.1.1.13, 2.1.1.14). Catalysed by 5-methyltetrahydrofolate--homocysteine methyltransferase: metH (QAO71_07460); 5-methyltetrahydropteroyltriglutamate--homocysteine methyltransferase: QAO71_15420.
  L-Selenomethionine => Selenomethionyl-tRNA(Met). ATP + L-Selenomethionine + tRNA(Met) <=> AMP + Diphosphate + Selenomethionyl-tRNA(Met) (R04773, EC 6.1.1.10). Catalysed by methionyl-tRNA synthetase: metG (QAO71_09495).
